Organism: Marinitoga piezophila KA3. Proteins placed by automatic annotation (unreviewed entries).

Sub-pathway: UDP from UMP (UMPK route)
Step 1 of 1: UMP kinase (EC 2.7.4.22). Genes: pyrH (Marpi_1849, H2J682)
  UMP + ATP = UDP + ADP [RHEA:24400]

Sub-pathway: CTP from UDP
Step 2 of 2: CTP synthase (glutamine hydrolyzing) (EC 6.3.4.2). Genes: pyrG (Marpi_0651, H2J628)
  UTP + L-glutamine + ATP + H2O = CTP + L-glutamate + ADP + phosphate + 2 H(+) [RHEA:26426]
  L-glutamine + H2O = L-glutamate + NH4(+) [RHEA:15889]
  UTP + NH4(+) + ATP = CTP + ADP + phosphate + 2 H(+) [RHEA:16597]

Pathway: CTP biosynthesis via de novo pathway (pyrimidine metabolism) in Marinitoga piezophila KA3.
